Organism: Lactobacillus acidophilus NCFM, genome GCF_000011985.1 (Bacilli); 30 of 67 orthologous groups of one pathway present.

- DusA, tRNA-dihydrouridine synthase (COG0042; EC 1.3.1.91): LBA_RS01350 (WP_003549013.1, 341 aa)
  (1) 5,6-dihydrouridine(20) in tRNA + NADP(+) = uridine(20) in tRNA + NADPH + H(+). (2) 5,6-dihydrouridine(20) in tRNA + NAD(+) = uridine(20) in tRNA + NADH + H(+)
- MiaA, tRNA A37 N6-isopentenylltransferase MiaA (COG0324; EC 2.5.1.75): LBA_RS07370 (WP_003548247.1, 306 aa)
  adenosine(37) in tRNA + dimethylallyl diphosphate = N(6)-dimethylallyladenosine(37) in tRNA + diphosphate
- TsaB, tRNA A37 threonylcarbamoyladenosine modification protein TsaB (COG1214): LBA_RS01910 (WP_003549123.1, 244 aa)
- TsaC, tRNA A37 threonylcarbamoyladenosine synthetase subunit TsaC/SUA5/YrdC (COG0009; EC 2.7.7.87): LBA_RS03940 (WP_029779746.1, 333 aa)
  L-threonine + hydrogencarbonate + ATP = L-threonylcarbamoyladenylate + diphosphate + H2O
- TsaD, tRNA A37 threonylcarbamoyltransferase TsaD (COG0533; EC 2.3.1.234): LBA_RS01920 (WP_003549127.1, 349 aa)
  L-threonylcarbamoyladenylate + adenosine(37) in tRNA = N(6)-L-threonylcarbamoyladenosine(37) in tRNA + AMP + H(+)
- TsaE, tRNA A37 threonylcarbamoyladenosine biosynthesis protein TsaE (COG0802): LBA_RS03645 (WP_003546616.1, 159 aa)
- TrmB, tRNA G46 N7-methylase TrmB (COG0220; EC 2.1.1.33): LBA_RS07745 (WP_003548419.1, 218 aa)
  guanosine(46) in tRNA + S-adenosyl-L-methionine = N(7)-methylguanosine(46) in tRNA + S-adenosyl-L-homocysteine
- TrmD, tRNA G37 N-methylase TrmD (COG0336; EC 2.1.1.228): LBA_RS06380 (WP_011254407.1, 242 aa)
  guanosine(37) in tRNA + S-adenosyl-L-methionine = N(1)-methylguanosine(37) in tRNA + S-adenosyl-L-homocysteine + H(+)
- MnmA, tRNA U34 2-thiouridine synthase MnmA/TrmU, contains the PP-loop ATPase domain (COG0482; EC 2.8.1.13): LBA_RS04210 (WP_003546824.1, 375 aa)
  S-sulfanyl-L-cysteinyl-[protein] + uridine(34) in tRNA + AH2 + ATP = 2-thiouridine(34) in tRNA + L-cysteinyl-[protein] + A + AMP + diphosphate + H(+)
- MnmE, tRNA U34 5-carboxymethylaminomethyl modifying GTPase MnmE/TrmE (COG0486): LBA_RS09600 (WP_003549418.1, 461 aa)
- MnmG, tRNA U34 5-carboxymethylaminomethyl modifying enzyme MnmG/GidA (COG0445): LBA_RS09595 (WP_003549419.1, 632 aa)
- PcnB, tRNA nucleotidyltransferase/poly(A) polymerase (COG0617; EC 2.7.7.72): LBA_RS04920 (WP_003547116.1, 399 aa)
  a tRNA precursor + 2 CTP + ATP = a tRNA with a 3' CCA end + 3 diphosphate
- QueD, 6-pyruvoyl-tetrahydropterin synthase (COG0720; EC 4.1.2.50): LBA_RS00825 (WP_003548789.1, 121 aa)
  7,8-dihydroneopterin 3'-triphosphate + H2O = 6-carboxy-5,6,7,8-tetrahydropterin + triphosphate + acetaldehyde + 2 H(+)
- QueE, 7-carboxy-7-deazaguanine synthase NrdG/QueE (COG0602; EC:4.3.99.3): LBA_RS00780 (WP_003548777.1, 237 aa)
  6-carboxy-5,6,7,8-tetrahydropterin + H(+) = 7-carboxy-7-carbaguanine + NH4(+)
- SpoU, tRNA G18 (ribose-2'-O)-methylase SpoU (COG0566; EC 2.1.1.34): LBA_RS01715 (WP_011254123.1, 250 aa), LBA_RS07460 (WP_003548298.1, 255 aa)
  guanosine(18) in tRNA + S-adenosyl-L-methionine = 2'-O-methylguanosine(18) in tRNA + S-adenosyl-L-homocysteine + H(+)
- TadA, tRNA(Arg) A34 adenosine deaminase TadA (COG0590; EC 3.5.4.33): LBA_RS01840 (WP_011254132.1, 168 aa)
  adenosine(34) in tRNA + H2O + H(+) = inosine(34) in tRNA + NH4(+)
- RluF, tRNA(Tyr)-35 pseudouridylate synthase RluF (COG1187): LBA_RS04055 (WP_003546764.1, 236 aa), LBA_RS04875 (WP_003547082.1, 238 aa)
- TilS, tRNA(Ile)-lysidine synthase TilS/MesJ or tRNA-C32 2-thiocytidine synthase TtcA (COG0037; EC 6.3.4.19;EC 2.8.1.-): LBA_RS01335 (WP_003549010.1, 418 aa)
  cytidine(34) in tRNA(Ile2) + L-lysine + ATP = lysidine(34) in tRNA(Ile2) + AMP + diphosphate + H(+)
- TmcA, tRNA(Met) C34 N-acetyltransferase TmcA (COG1444; EC 2.3.1.193): LBA_RS05075 (WP_003547185.1, 129 aa)
  cytidine(34) in elongator tRNA(Met) + acetyl-CoA + ATP + H2O = N(4)-acetylcytidine(34) in elongator tRNA(Met) + ADP + phosphate + CoA + H(+)
- TmcAL, tRNA(Met) C34-N4-acetylcytidine synthase TmcAL (COG1323; EC 6.3.4.-): LBA_RS07490 (WP_003548309.1, 383 aa)
- Trm4, tRNA-C34 or C48 C5-methylase Trm4/Trm9 (COG0144; EC:2.1.1.229;EC 2.1.1.-): LBA_RS05890 (WP_011254371.1, 461 aa), LBA_RS06530 (WP_011254418.1, 455 aa)
  5-(carboxymethyl)uridine(34) in tRNA + S-adenosyl-L-methionine = 5-(2-methoxy-2-oxoethyl)uridine(34) in tRNA + S-adenosyl-L-homocysteine
- TrmA, tRNA/tmRNA/rRNA uracil-C5-methylase, TrmA/RlmC/RlmD family (COG2265; EC 2.1.1.35;EC 2.1.1.189;EC 2.1.1.190): LBA_RS02810 (WP_003546298.1, 450 aa), LBA_RS03285 (WP_003546467.1, 460 aa)
  uridine(54) in tRNA + S-adenosyl-L-methionine = 5-methyluridine(54) in tRNA + S-adenosyl-L-homocysteine + H(+); uridine(747) in 23S rRNA + S-adenosyl-L-methionine = 5-methyluridine(747) in 23S rRNA + S-adenosyl-L-homocysteine + H(+); uridine(1939) in 23S rRNA + S-adenosyl-L-methionine = 5-methyluridine(1939) in 23S rRNA + S-adenosyl-L-homocysteine + H(+)
- TrmFO, Folate-dependent tRNA-U54 methylase TrmFO/GidA (COG1206; EC 2.1.1.74): LBA_RS04965 (WP_003547141.1, 438 aa)
  (1) uridine(54) in tRNA + (6R)-5,10-methylene-5,6,7,8-tetrahydrofolate + NADH + H(+) = 5-methyluridine(54) in tRNA + (6S)-5,6,7,8-tetrahydrofolate + NAD(+). (2) uridine(54) in tRNA + (6R)-5,10-methylene-5,6,7,8-tetrahydrofolate + NADPH + H(+) = 5-methyluridine(54) in tRNA + (6S)-5,6,7,8-tetrahydrofolate + NADP(+)
- TapT, tRNA-U47 aminocarboxypropyltransferase TapT (COG1187; EC:2.5.1.25): LBA_RS04055 (WP_003546764.1, 236 aa), LBA_RS04875 (WP_003547082.1, 238 aa)
  a uridine in tRNA + S-adenosyl-L-methionine = a 3-[(3S)-3-amino-3-carboxypropyl]uridine in tRNA + S-methyl-5'-thioadenosine + H(+)
- TrmK, tRNA-A22 N1-methylase (COG2384; EC 2.1.1.217): LBA_RS05950 (WP_003547613.1, 228 aa)
  adenosine(22) in tRNA + S-adenosyl-L-methionine = N(1)-methyladenosine(22) in tRNA + S-adenosyl-L-homocysteine + H(+)
- TrmL, tRNA(Leu) C34 or U34 (ribose-2'-O)-methylase TrmL, contains SPOUT domain (COG0219; EC 2.1.1.207): LBA_RS03410 (WP_003546513.1, 184 aa)
  (1) cytidine(34) in tRNA + S-adenosyl-L-methionine = 2'-O-methylcytidine(34) in tRNA + S-adenosyl-L-homocysteine + H(+). (2) 5-carboxymethylaminomethyluridine(34) in tRNA(Leu) + S-adenosyl-L-methionine = 5-carboxymethylaminomethyl-2'-O-methyluridine(34) in tRNA(Leu) + S-adenosyl-L-homocysteine + H(+)
- TrmN6, tRNA1(Val) A37 N6-methylase TrmN6 (COG4123; EC 2.1.1.223): LBA_RS06305 (WP_003547839.1, 343 aa)
  adenosine(37) in tRNA1(Val) + S-adenosyl-L-methionine = N(6)-methyladenosine(37) in tRNA1(Val) + S-adenosyl-L-homocysteine + H(+)
- Trm14, tRNA-G6 N2-methylase Trm14 (COG0116; EC 2.1.1.256): LBA_RS05785 (WP_003547533.1, 374 aa)
  guanosine(6) in tRNA + S-adenosyl-L-methionine = N(2)-methylguanosine(6) in tRNA + S-adenosyl-L-homocysteine + H(+)
- TruA, tRNA-U38,U39,U40 pseudouridine synthase TruA (COG0101; EC 5.4.99.12): LBA_RS01575 (WP_003549053.1, 262 aa)
  uridine(38/39/40) in tRNA = pseudouridine(38/39/40) in tRNA
- TruB, tRNA-U55 pseudouridine synthase TruB (COG0130; EC 5.4.99.25): LBA_RS06225 (WP_003547805.1, 297 aa)
  uridine(55) in tRNA = pseudouridine(55) in tRNA
Not found in this genome: MiaB (COG0621), MiaE (COG4445), TcdA (COG1179), Bud32 (COG3642), Pcc1 (COG2892), Trm11 (COG1041), MnmC (COG4121), QueA (COG0809), QueC (COG0603), QueFC (COG0780), QueG (COG1600), CCA1 (COG1746), Cgi121 (COG1617), Gcd14 (COG2519), Pus10 (COG1258), SEN2 (COG1676), SelU (COG2603), Tan1 (COG1818), Tgt (COG0343), Thg1 (COG4021), TiaS (COG1571), Trl1 (COG5324), Trm5 (COG2520), Trm7 (COG0293), TrmJ (COG0565), Dcm (COG0270), CmoB (COG0500), CmoM (COG2227), TrmO (COG1720), TrmR (COG4122), TrmY (COG1901), Trm1 (COG1867), Trm10 (COG2419), TruD (COG0585), Tyw1 (COG0731), Tyw3 (COG1590),  (COG2117)

Pathway or system: tRNA modification.
